One subsystem of sjapgem S.japonica carotenoid curated, a genome-scale metabolic model of Saccharina japonica: 12 reactions and 31 genes.

reaction | equation | compartment | EC | gene rule | PMID
fructose bisphosphate aldolase | β-D-fructose 1,6-bisphosphate <=> glycerone phosphate + D-glyceraldehyde 3-phosphate | cytosol | - | (SJ22520) or (SJ13560) or (SJ12479) or (SJ21513) or (SJ17964) | -
Sedoheptulose 1,7-bisphosphate D-glyceraldehyde-3-phosphate-lyase | glycerone phosphate + D-erythrose 4-phosphate <=> D-sedoheptulose-1,7-bisphosphate | cytosol | - | SJ12479 | -
sedoheptulose bisphosphatase | H2O + D-sedoheptulose-1,7-bisphosphate => phosphate + D-sedoheptulose 7-phosphate | cytosol | - | (SJ16950) or (SJ17320) or (SJ10463) | -
transketolase | D-sedoheptulose 7-phosphate + D-glyceraldehyde 3-phosphate <=> D-ribose 5-phosphate + D-xylulose 5-phosphate | cytosol | - | (SJ12529) or (SJ12026) | -
ribose-5-phosphate isomerase | D-ribose 5-phosphate <=> D-ribulose 5-phosphate | cytosol | - | (SJ00411) or (SJ07743) | -
phosphoribulokinase | D-ribulose 5-phosphate + ATP <=> H+ + D-ribulose-1,5-bisphosphate + ADP | cytosol | - | SJ04903 | -
D-Ribulose 1,5-bisphosphate carboxy-lyase (dimerizing) | D-ribulose-1,5-bisphosphate + CO2 + H2O => 2 H+ + 2 3-phospho-D-glycerate | cytosol | - | SJ20910 | -
phosphoglycerate kinase | 3-phospho-D-glycerate + ATP <=> 3-phospho-D-glyceroyl-phosphate + ADP | cytosol | - | (SJ15971) or (SJ18020) or (SJ05024) or (SJ15992) or (SJ10780) or (SJ15991) | -
ribulose-5-phosphate 3-epimerase | D-ribulose 5-phosphate <=> D-xylulose 5-phosphate | cytosol | - | (SJ11687) or (SJ04905) | -
transketolase | D-erythrose 4-phosphate + D-xylulose 5-phosphate <=> β-D-fructofuranose 6-phosphate + D-glyceraldehyde 3-phosphate | cytosol | - | (SJ12529) or (SJ12026) | -
triosephosphate isomerase | D-glyceraldehyde 3-phosphate <=> glycerone phosphate | cytosol | - | (SJ15388) or (SJ21027) or (SJ07665) or (SJ10351) or (SJ11011) | -
fructose-1,6-bisphosphatase | H2O + β-D-fructose 1,6-bisphosphate => β-D-fructofuranose 6-phosphate + phosphate | cytosol | - | (SJ17320) or (SJ20807) or (SJ13518) or (SJ16950) or (SJ14821) or (SJ14175) or (SJ10463) | -

Genes: SJ12529, SJ12026, SJ22520, SJ13560, SJ12479, SJ21513, SJ17964, SJ17320, SJ20807, SJ13518, SJ16950, SJ14821, SJ14175, SJ10463, SJ15971, SJ18020, SJ05024, SJ15992, SJ10780, SJ15991, SJ04903, SJ00411, SJ07743, SJ20910, SJ11687, SJ04905, SJ15388, SJ21027, SJ07665, SJ10351, SJ11011

Subsystem: Calvin-Benson-Bassham cycle